Pathway: Integrated stress response (ISR) signaling pathway - Moraxella veridica
KEGG pathway mvf04156
Organism: Moraxella veridica (Prokaryotes > Bacteria > other Gammaproteobacteria > Moraxella)
Derived from the reference map by orthology, which does not show that the pathway is active here.
Only part of this genome's gene assignments is listed here.
Class: Cellular Processes > Cell growth and death

## Genes
- dnaK (ACE1C5_10060): molecular chaperone DnaK [K04043]
- groL (ACE1C5_07620): chaperonin GroEL [K04077; EC 5.6.1.7]
- htpG (ACE1C5_01850): molecular chaperone HtpG [K04079]
